Organism: Williopsis jadinii. Proteins placed by automatic annotation (unreviewed entries).

Other members. Genes: CYBJADRAFT_114861 (A0A1E4SAD6)

Pathway: L-lysine degradation via saccharopine pathway (amino-acid degradation) in Williopsis jadinii.
